Organism: Rattus norvegicus (translated from human by orthology)
Evidence: text mining, prediction, high-throughput screens or automatic expansion of pathway diagrams; not curated as such by hand

Text-mined or predicted regulation:
Transcription factors without a cited paper, each regulates transcription of [this gene product]: A0A8I6AEB9 [ReMap, DoRothEA confidence D]; Esr1, Foxa1, Runx1, Tal1, Tfap2c [PAZAR, DoRothEA confidence D]

Target: Lamp5
Identifier: Q5PPI4
Protein name: Lysosome-associated membrane glycoprotein 5